Pathway: Biosynthesis of various antibiotics - Salicibibacter halophilus
KEGG pathway sale00998
Organism: Salicibibacter halophilus (Prokaryotes > Bacteria > Bacilli > Salicibibacter)
The steps and any description are KEGG's general ones. This genome's genes are matched to them by orthology.
Class: Metabolism > Biosynthesis of other secondary metabolites

## Reactions
  Anthraniloyl-CoA => 2-Methylquinolin-4-ol. Anthraniloyl-CoA + 2 Malonyl-CoA <=> 2-Methylquinolin-4-ol + 3 CO2 + 3 CoA (R12049, EC 2.3.1.-). Catalysed by acyl carrier protein: acpP (EPH95_04620).
  Kanosamine 6-phosphate => Kanosamine. Kanosamine 6-phosphate + H2O <=> Kanosamine + Orthophosphate (R10547, EC 3.1.3.92). Catalysed by kanosamine-6-phosphate phosphatase: EPH95_06290.
